EMBL GEMs Haematomicrobium sanguinis DSM 21259: Vitamins and Cofactor Biosynthesis
Organism: Haematomicrobium sanguinis DSM 21259
3 reactions and 3 genes.
The model file names no subsystems; reactions are grouped by the subsystem or pathway that their identifiers have in BiGG, VMH, KEGG or MetaCyc, so a group may be only a fragment of its pathway.

1. Acyl Carrier Protein Synthase, EC 3.6.1.-
   CoA + H2O → 2 H+ + Pantetheine 4'-phosphate + Adenosine 3',5'-bisphosphate  (cytosol)
   Genes: WP_084156930.1

2. 2C-methyl-D-erythritol 2,4 cyclodiphosphate dehydratase
   2-C-methyl-D-erythritol 2,4-cyclodiphosphate + H+ + Ferredoxin (reduced form 4:2) → 1-hydroxy-2-methyl-2-(E)-butenyl 4-diphosphate + H2O + Ferredoxin (oxidized form 4:2)  (cytosol)
   Genes: WP_026530531.1

3. Phosphopantothenate-cysteine ligase, EC 6.3.2.5
   D-4'-Phosphopantothenate + CTP + L-Cysteine → N-((R)-4-Phosphopantothenoyl)-L-cysteine + CDP + H+ + Phosphate  (cytosol)
   Genes: WP_026531182.1

Genes: WP_084156930.1, WP_026530531.1, WP_026531182.1